MapMan bin: Protein modification > targeting peptide maturation > plastid > plastidic signal peptidase (PLSP/TPP)
Species: Lotus japonicus
Database: MapMan bin assignment (MapMan store resource 543)
Identifier: 18.11.3.4
Parent bin: Protein modification > targeting peptide maturation > plastid

Genes assigned to this bin (3):
- lotjagi1g1v0265100
- lotjagi1g1v0350400
- lotjagi4g1v0448900
